Organism: Fragaria vesca
Source: MapMan bin assignment (PLAZA 5.0)

Genes assigned to this bin (1):
- FvH4_1g17720

MapMan bin: Cell wall organisation > hemicellulose > arabinogalactan > modification > beta-1,3-galactosidase (GH43)
Identifier: 21.2.5.2.1
Parent bin: Cell wall organisation > hemicellulose > arabinogalactan > modification
